# External stimuli response > light > red/far red light > substrate adaptor module of CUL4-DDB1 ubiquitin ligase complex > regulator component SPA

Organism: Musa acuminata
Source: MapMan bin assignment (PLAZA 5.0)

Genes assigned to this bin (3):
- Ma01_g23500
- Ma08_g05600
- Ma11_g10150

Identifier: 26.1.1.3.2
Parent bin: External stimuli response > light > red/far red light > substrate adaptor module of CUL4-DDB1 ubiquitin ligase complex
